16S rRNA modification in Aliivibrio fischeri ES114

Genome GCF_000011805.1 (Gammaproteobacteria); 12 of 16 orthologous groups present.

- RsmA, 16S rRNA A1518 and A1519 N6-dimethyltransferase RsmA/KsgA/DIM1 (COG0030; EC 2.1.1.182): VF_RS01390 (WP_005417325.1, 272 aa)
  adenosine(1518)/adenosine(1519) in 16S rRNA + 4 S-adenosyl-L-methionine = N(6)-dimethyladenosine(1518)/N(6)-dimethyladenosine(1519) in 16S rRNA + 4 S-adenosyl-L-homocysteine + 4 H(+)
- RsmB, 16S rRNA C967 or C1407 C5-methylase, RsmB/RsmF family (COG0144; EC 2.1.1.176): VF_RS06595 (WP_047863424.1, 473 aa), VF_RS13340 (WP_005421526.1, 426 aa)
  cytidine(967) in 16S rRNA + S-adenosyl-L-methionine = 5-methylcytidine(967) in 16S rRNA + S-adenosyl-L-homocysteine + H(+)
- RsmC, 16S rRNA G1207 or 23S rRNA G1835 methylase RsmC/RlmG (COG2813; EC 2.1.1.172;EC 2.1.1.174): VF_RS03750 (WP_011261441.1, 382 aa), VF_RS11100 (WP_011262584.1, 339 aa)
  guanosine(1207) in 16S rRNA + S-adenosyl-L-methionine = N(2)-methylguanosine(1207) in 16S rRNA + S-adenosyl-L-homocysteine + H(+); guanosine(1835) in 23S rRNA + S-adenosyl-L-methionine = N(2)-methylguanosine(1835) in 23S rRNA + S-adenosyl-L-homocysteine + H(+)
- RsmD, 16S rRNA G966 N2-methylase RsmD (COG0742; EC 2.1.1.171): VF_RS12785 (WP_011262816.1, 200 aa)
  guanosine(966) in 16S rRNA + S-adenosyl-L-methionine = N(2)-methylguanosine(966) in 16S rRNA + S-adenosyl-L-homocysteine + H(+)
- RsmE, 16S rRNA U1498 N3-methylase RsmE (COG1385; EC 2.1.1.193): VF_RS02225 (WP_011261219.1, 243 aa)
  uridine(1498) in 16S rRNA + S-adenosyl-L-methionine = N(3)-methyluridine(1498) in 16S rRNA + S-adenosyl-L-homocysteine + H(+)
- RsmG, 16S rRNA G527 N7-methylase RsmG (COG0357; EC 2.1.1.170): VF_RS13485 (WP_011262904.1, 210 aa)
  guanosine(527) in 16S rRNA + S-adenosyl-L-methionine = N(7)-methylguanosine(527) in 16S rRNA + S-adenosyl-L-homocysteine
- RmsH, 16S rRNA C1402 N4-methylase RsmH (COG0275; EC 2.1.1.199): VF_RS11490 (WP_011262638.1, 316 aa)
  cytidine(1402) in 16S rRNA + S-adenosyl-L-methionine = N(4)-methylcytidine(1402) in 16S rRNA + S-adenosyl-L-homocysteine + H(+)
- RsmI, 16S rRNA C1402 (ribose-2'-O) methylase RsmI (COG0313; EC 2.1.1.198): VF_RS11500 (WP_047863564.1, 287 aa)
  cytidine(1402) in 16S rRNA + S-adenosyl-L-methionine = 2'-O-methylcytidine(1402) in 16S rRNA + S-adenosyl-L-homocysteine + H(+)
- RimM, 16S rRNA maturation factor RimM (COG0806): VF_RS02855 (WP_011261312.1, 175 aa)
- RsuA, 16S rRNA U516 or 23S rRNA U2605 pseudouridylate synthase RsuA (COG1187; EC 5.4.99.19): VF_RS04600 (WP_005418437.1, 234 aa), VF_RS05405 (WP_011261671.1, 354 aa), VF_RS08105 (WP_005419811.1, 314 aa), VF_RS09240 (WP_011262308.1, 206 aa)
  uridine(516) in 16S rRNA = pseudouridine(516) in 16S rRNA
- YbeY, 16S rRNA maturation RNase YbeY (COG0319): VF_RS03915 (WP_005418185.1, 153 aa)
- RlmE, 16S rRNA U1369 methylase RlmE/FtsJ (COG0293): VF_RS02430 (WP_011261252.1, 209 aa)
Not found in this genome: IMP4 (COG2136), Nop10 (COG2260), Tsr3 (COG2042), GAR1 (COG3277)
